# Protein biosynthesis > ribosome biogenesis > large ribosomal subunit (LSU) > LSU processome > pre-60S ribosomal subunit nuclear export > ATP-dependent export factor (MDN1)

Organism: Sequoiadendron giganteum
Source: MapMan bin assignment (PLAZA 5.0)

Genes assigned to this bin (3):
- SEGI_27232
- SEGI_24765
- SEGI_12162

Identifier: 17.1.2.2.2.4
Parent bin: Protein biosynthesis > ribosome biogenesis > large ribosomal subunit (LSU) > LSU processome > pre-60S ribosomal subunit nuclear export
